Tetrahydrofolate biosynthesis I

Organism: Triticum timopheevii subsp. timopheevii
Source: Plant Reactome R-TTI-1119265; GO: tetrahydrofolate biosynthetic process (GO:0046654)

Inferred computationally, by protein orthology, from the curated rice pathway; names of forms and residue numbers follow that pathway's proteins.

Parent pathway: Cofactor biosyntheses

Steps, following the curated links (steps without a link are placed after those that make their inputs):

Step 1: dihydroneopterin aldolase
Inputs: dihydroneopterin
Outputs: glycolaldehyde + 6-hydroxymethyl-dihydropterin
Compartment: cytosol
Catalyst: Homologues of dihydroneopterin aldolase (LOC_OS08G44210.1), dihydroneopterin aldolase activity (EC 4.1.2.25)
Where:
  dihydroneopterin = 7,8-dihydroneopterin
  Homologues of dihydroneopterin aldolase (LOC_OS08G44210.1) = any of Tritim_EIv0.3_1428560, Tritim_EIv0.3_0011380, Tritim_EIv0.3_1178930, Tritim_EIv0.3_1178870, Tritim_EIv0.3_1567040
Followed by: step 2

Step 2: 2-amino-4-hydroxy-6-hydroxymethyldihydropteridine pyrophosphokinase
Inputs: 6-hydroxymethyl-dihydropterin + ATP
Outputs: 2-amino-4-hydroxy-6-hydroxymethyl-7,8-dihydropteridine diphosphate + AMP
Compartment: cytosol
Catalyst: 2-amino-4-hydroxy-6-hydroxymethyldihydropteridine diphosphokinase, 2-amino-4-hydroxy-6-hydroxymethyldihydropteridine diphosphokinase activity (EC 2.7.6.3)
Where:
  2-amino-4-hydroxy-6-hydroxymethyl-7,8-dihydropteridine diphosphate = (2-amino-4-hydroxy-7,8-dihydropteridin-6-yl)methyl trihydrogen diphosphate
  2-amino-4-hydroxy-6-hydroxymethyldihydropteridine diphosphokinase = any of Homologues of folic acid synthesis protein (LOC_OS07G42632.1), Homologues of OsFBX395 - F-box domain containing protein (LOC_OS11G03680.1)
  Homologues of folic acid synthesis protein (LOC_OS07G42632.1) = any of Tritim_EIv0.3_0221520, Tritim_EIv0.3_0357880
  Homologues of OsFBX395 - F-box domain containing protein (LOC_OS11G03680.1) = any of Tritim_EIv0.3_0878130, Tritim_EIv0.3_0169650, Tritim_EIv0.3_0878140, Tritim_EIv0.3_1293220, Tritim_EIv0.3_0743070
Followed by: step 3

Step 3: Dihydropteroate synthase
Inputs: ABENZ + 2-amino-4-hydroxy-6-hydroxymethyl-7,8-dihydropteridine diphosphate
Outputs: 7,8-dihydropteroate + PPi
Compartment: cytosol
Catalyst: dihydropteroate synthase, dihydropteroate synthase activity (EC 2.5.1.15)
Where:
  ABENZ = 4-aminobenzoic acid
  7,8-dihydropteroate = 7,8-dihydropteroic acid
  dihydropteroate synthase = any of Homologues of folic acid synthesis protein (LOC_OS07G42632.1), Homologues of vacuolar protein-sorting protein bro1 (LOC_OS10G35250.1)
  Homologues of vacuolar protein-sorting protein bro1 (LOC_OS10G35250.1) = any of Tritim_EIv0.3_0040580, Tritim_EIv0.3_0125500

Step 4: dihydrofolate reductase
Inputs: DHF + NADPH + H+
Outputs: NADP+ + THF
Compartment: cytosol
Catalyst: Homologues of bifunctional dihydrofolate reductase-thymidylate synthase (LOC_OS12G26060.1), dihydrofolate reductase activity (EC 1.5.1.3)
Where:
  DHF = dihydrofolate(2-)
  THF = (6S)-5,6,7,8-tetrahydrofolate(2-)
  Homologues of bifunctional dihydrofolate reductase-thymidylate synthase (LOC_OS12G26060.1) = any of Tritim_EIv0.3_0299210, Tritim_EIv0.3_0434690
Leads on, in another pathway, to: folylpolyglutamate synthetase (in Folate polyglutamylation I); tetrahydrofolate synthase (in Tetrahydrofolate biosynthesis II); Glycine hydroxymethyltransferase (in Glycine biosynthesis I); Glycine hydroxymethyltransferase II (in Folate polyglutamylation I)

Step 5: phosphoribosylglycinamide formyltransferase
Inputs: 10-formyl-THF + PRGA
Outputs: N-Formyl-GAR + THF
Compartment: cytosol
Catalyst: Homologues of formyl transferase (LOC_OS05G18790.1), phosphoribosylglycinamide formyltransferase activity (EC 2.1.2.2)
Where:
  10-formyl-THF = 10-formyltetrahydrofolate(2-)
  PRGA = N(1)-(5-phospho-beta-D-ribosyl)glycinamide(1-)
  N-Formyl-GAR = N(2)-formyl-N(1)-(5-phospho-beta-D-ribosyl)glycinamide(2-)
  Homologues of formyl transferase (LOC_OS05G18790.1) = any of Tritim_EIv0.3_1559190, Tritim_EIv0.3_0093940, Tritim_EIv0.3_0180270, Tritim_EIv0.3_1420310

Genes (20): Tritim_EIv0.3_0011380, Tritim_EIv0.3_0040580, Tritim_EIv0.3_0093940, Tritim_EIv0.3_0125500, Tritim_EIv0.3_0169650, Tritim_EIv0.3_0180270, Tritim_EIv0.3_0221520, Tritim_EIv0.3_0299210, Tritim_EIv0.3_0357880, Tritim_EIv0.3_0434690, Tritim_EIv0.3_0743070, Tritim_EIv0.3_0878130, Tritim_EIv0.3_0878140, Tritim_EIv0.3_1178870, Tritim_EIv0.3_1178930, Tritim_EIv0.3_1293220, Tritim_EIv0.3_1420310, Tritim_EIv0.3_1428560, Tritim_EIv0.3_1559190, Tritim_EIv0.3_1567040